One subsystem of EMBL GEMs Photobacterium kishitanii ATCC BAA 1194, a genome-scale metabolic model of Photobacterium kishitanii ATCC BAA 1194: 12 reactions and 8 genes.
The model file names no subsystems; reactions are grouped by the subsystem or pathway that their identifiers have in BiGG, VMH, KEGG or MetaCyc, so a group may be only a fragment of its pathway.

- Dopamine + H2O + O2 => 3,4-Dihydroxyphenylacetaldehyde + Hydrogen peroxide + Ammonium in the periplasm. 4-(2-Aminoethyl)-1,2-benzenediol:oxygen oxidoreductase(deaminating)(flavin-containing) (EC 1.4.99.4), no gene assigned.
- Allantoin + H2O => Allantoate + H+ in the cytosol. Allantoinase (EC 3.5.2.5), no gene assigned.
- ATP + CO2 + Ammonium <=> ADP + Carbamoyl phosphate + 2 H+ in the cytosol. Carbamate kinase (EC 2.7.2.2), encoded by arcC [WP_036796113_1].
- Cyanate + 3 H+ + Bicarbonate => 2 CO2 + Ammonium in the cytosol. Cyanate aminohydrolase (EC 4.2.1.104), no gene assigned.
- CO2 + 5,10-Methylenetetrahydrofolate + Nicotinamide adenine dinucleotide - reduced + Ammonium => Glycine + Nicotinamide adenine dinucleotide + 5,6,7,8-Tetrahydrofolate in the cytosol. GLYCL 2 (EC 2.1.2.10), encoded by WP_045045237.1.
- H+ + Nicotinamide adenine dinucleotide - reduced + 2 Nitric oxide => H2O + Nitrous oxide + Nicotinamide adenine dinucleotide in the cytosol. NADH:flavorubredoxin oxidoreductase (EC 1.7.1.14), encoded by WP_045045793.1 and WP_045045794.1.
- H+ + Nitrous oxide + Nicotinamide adenine dinucleotide - reduced => H2O + Nicotinamide adenine dinucleotide + Nitrogen in the cytosol. Nitrous oxide reductase (nadh) (EC 1.7.99.6), encoded by WP_045045063.1.
- Ubiquinol-8 [cytosol] + Nitrate [periplasm] => Ubiquinone-8 [cytosol] + H2O [periplasm] + Nitrite [periplasm]. Nitrate reductase (Ubiquinol-8), no gene assigned.
- Nicotinamide adenine dinucleotide - reduced + 2 Nitric oxide + 2 O2 => H+ + Nicotinamide adenine dinucleotide + 2 Nitrate in the cytosol. Nitric oxide dioxygenase (EC 1.14.12.17), encoded by WP_045043761.1.
- 2 H+ + Nitrate + 2 Reduced ferredoxin => H2O + Nitrite + 2 Oxidized ferredoxin in the cytosol. Ferredoxin-nitrate reductase (EC 1.7.7.2), encoded by WP_045044300.1.
- Nicotinamide adenine dinucleotide phosphate - reduced + 2 Nitric oxide + 2 O2 => H+ + Nicotinamide adenine dinucleotide phosphate + 2 Nitrate in the cytosol. Nitric oxide dioxygenase (EC 1.14.12.17), encoded by WP_045043761.1.
- 2 H+ + H2O + (-)-Ureidoglycolate => CO2 + Glyoxylate + 2 Ammonium in the cytosol. Ureidoglycolate hydrolase (EC 3.5.3.19), encoded by WP_045042524.1.

Genes: arcC, WP_045045237.1, WP_045045063.1, WP_045044300.1, WP_045045793.1, WP_045045794.1, WP_045043761.1, WP_045042524.1

Subsystem: Nitrogen metabolism